Organism: Desulfovibrio litoralis DSM 11393. Proteins placed by automatic annotation (unreviewed entries).

Sub-pathway: protein N(6)-(lipoyl)lysine from octanoyl-[acyl-carrier-protein]
Step 1 of 2: lipoyl(octanoyl) transferase (EC 2.3.1.181). Genes: lipB (SAMN02745728_00140, A0A1M7RTN6)
  octanoyl-[ACP] + L-lysyl-[protein] = N(6)-octanoyl-L-lysyl-[protein] + holo-[ACP] + H(+) [RHEA:17665]
Step 2 of 2: lipoyl synthase (EC 2.8.1.8). Genes: lipA (SAMN02745728_00438, A0A1M7S160)
  [[Fe-S] cluster scaffold protein carrying a second [4Fe-4S](2+) cluster] + N(6)-octanoyl-L-lysyl-[protein] + 2 oxidized [2Fe-2S]-[ferredoxin] + 2 S-adenosyl-L-methionine + 4 H(+) = [[Fe-S] cluster scaffold protein] + N(6)-[(R)-dihydrolipoyl]-L-lysyl-[protein] + 4 Fe(3+) + 2 hydrogen sulfide + 2 5'-deoxyadenosine + 2 L-methionine + 2 reduced [2Fe-2S]-[ferredoxin] [RHEA:16585]

Pathway: protein lipoylation via endogenous pathway (protein modification) in Desulfovibrio litoralis DSM 11393.
